A KEGG organism pathway
Organism: Porphyromonas asaccharolytica (Prokaryotes > Bacteria > Bacteroidota > Porphyromonas)
Projected from a reference pathway through KEGG orthologs, so not all of it need apply to this organism.

## Interactions and regulation (reference wiring, genes placed by orthology)
- Poras_0403 [MMAB] activates Cob(II)alamin by binding.
- Cobamide coenzyme activates Poras_0524 [MUT]/Poras_0525 [MUT].
- Cobamide coenzyme binds Poras_1157 [MMAA].
- Poras_1157 [MMAA] binds Poras_0524 [MUT]/Poras_0525 [MUT].

## Genes
- Poras_0403: ATP/cobalamin adenosyltransferase [K00798; EC 2.5.1.17]
- Poras_1157: LAO/AO transport system ATPase [K07588; EC 3.6.5.-]
- Poras_0524: methylmalonyl-CoA mutase, beta subunit [K01847; EC 5.4.99.2]
- Poras_0525: methylmalonyl-CoA mutase, large subunit [K01847; EC 5.4.99.2]

Name of this pathway: Cobalamin transport and metabolism - Porphyromonas asaccharolytica
KEGG pathway pah04980
Class: Organismal Systems > Digestive system
